L-methionine biosynthesis via de novo pathway in Pseudomonas silesiensis

Class: Amino-acid biosynthesis. Proteins placed by automatic annotation (unreviewed entries).

Sub-pathway: L-homoserine from L-aspartate
Step 1 of 3: aspartate kinase (EC 2.7.2.4). Genes: PMA3_05670 (A0A191YPN3)
  L-aspartate + ATP = 4-phospho-L-aspartate + ADP [RHEA:23776]
Step 2 of 3: aspartate-semialdehyde dehydrogenase (EC 1.2.1.11). Genes: asd (PMA3_09025, A0A191YQZ1)
  L-aspartate 4-semialdehyde + phosphate + NADP(+) = 4-phospho-L-aspartate + NADPH + H(+) [RHEA:24284]
Step 3 of 3: homoserine dehydrogenase (EC 1.1.1.3). Genes: PMA3_04485 (A0A191Z255)
  L-homoserine + NAD(+) = L-aspartate 4-semialdehyde + NADH + H(+) [RHEA:15757]

Sub-pathway: O-succinyl-L-homoserine from L-homoserine
Step 1 of 1: homoserine O-succinyltransferase (EC 2.3.1.46). Genes: metX (PMA3_28465, A0A191Z1R3)
  L-homoserine + succinyl-CoA = O-succinyl-L-homoserine + CoA [RHEA:22008]

Sub-pathway: L-homocysteine from O-succinyl-L-homoserine
Step 1 of 1. Genes: metZ (PMA3_09075, A0A191YR00)
  O-succinyl-L-homoserine + hydrogen sulfide = L-homocysteine + succinate [RHEA:27826]

Sub-pathway: L-methionine from L-homocysteine (MetE route)
Step 1 of 1: 5-methyltetrahydropteroyltriglutamate--homocysteine S-methyltransferase (EC 2.1.1.14). Genes: metE (PMA3_23860, A0A191YZ84)
  5-methyltetrahydropteroyltri-L-glutamate + L-homocysteine = tetrahydropteroyltri-L-glutamate + L-methionine [RHEA:21196]

Sub-pathway: L-methionine from L-homocysteine (MetH route)
Step 1 of 1: methionine synthase (EC 2.1.1.13). Genes: PMA3_12230 (A0A191YSV4)
  (6S)-5-methyl-5,6,7,8-tetrahydrofolate + L-homocysteine = (6S)-5,6,7,8-tetrahydrofolate + L-methionine [RHEA:11172]

Not placed at a step:
Other members. Genes: PMA3_26355 (A0A191YZZ0), PMA3_09630 (A0A191Z2W9)
